Organism: Parasedimentitalea huanghaiensis. Proteins placed by automatic annotation (unreviewed entries).

Sub-pathway: D-alanine from L-alanine
Step 1 of 1: alanine racemase (EC 5.1.1.1). Genes: alr (GO984_08820, A0A6L6WF81)
  L-alanine = D-alanine [RHEA:20249]

Pathway: D-alanine biosynthesis (amino-acid biosynthesis) in Parasedimentitalea huanghaiensis.
